A KEGG organism pathway
Organism: Nostocoides sp. HKS02 (Prokaryotes > Bacteria > Actinomycetota > Nostocoides)
The steps and any description are KEGG's general ones. This genome's genes are matched to them by orthology.

Reaction sequence 1:
Step 1: Propanoyl-CoA => (S)-Methylmalonyl-CoA. ATP + Propanoyl-CoA + HCO3- <=> ADP + Orthophosphate + (S)-Methylmalonyl-CoA (R01859, EC 6.4.1.3). Catalysed by acetyl-CoA/propionyl-CoA/long-chain acyl-CoA carboxylase, biotin carboxylase, biotin carboxyl carrier protein: GKE56_00480; propionyl-CoA/long-chain acyl-CoA carboxylase carboxyl transferase subunit: GKE56_00550; acyl-CoA carboxylase epsilon subunit: GKE56_00545.
Step 2: (S)-Methylmalonyl-CoA <=> (R)-Methylmalonyl-CoA. (R)-Methylmalonyl-CoA <=> (S)-Methylmalonyl-CoA (R02765, EC 5.1.99.1). Catalysed by methylmalonyl-CoA/ethylmalonyl-CoA epimerase: mce (GKE56_08390).
Step 3: (R)-Methylmalonyl-CoA <=> Succinyl-CoA (R00833, EC 5.4.99.2). Catalysed by methylmalonyl-CoA mutase, N-terminal domain: GKE56_00315.

Further reactions:
  Propanoyl-CoA <=> Propenoyl-CoA. Propanoyl-CoA + Oxygen <=> Propenoyl-CoA + Hydrogen peroxide (R12356, EC 1.3.3.6). Catalysed by acyl-CoA oxidase: GKE56_05270.
  Propenoyl-CoA <=> 3-Hydroxypropionyl-CoA. 3-Hydroxypropionyl-CoA <=> Propenoyl-CoA + H2O (R03045, EC 4.2.1.17). Catalysed by enoyl-CoA hydratase: GKE56_01440.
  3-Oxopropanoate => Acetyl-CoA. 3-Oxopropanoate + CoA + NAD+ <=> Acetyl-CoA + CO2 + NADH + H+ (R00705, EC 1.2.1.18, 1.2.1.27). Catalysed by malonate-semialdehyde dehydrogenase (acetylating) / methylmalonate-semialdehyde dehydrogenase: mmsA (GKE56_12270).
  3-Oxopropanoate => Acetyl-CoA. 3-Oxopropanoate + CoA + NADP+ <=> Acetyl-CoA + CO2 + NADPH + H+ (R00706, EC 1.2.1.18). Catalysed by malonate-semialdehyde dehydrogenase (acetylating) / methylmalonate-semialdehyde dehydrogenase: mmsA.
  Propanoyl-CoA <=> Propionyladenylate. Propionyladenylate + CoA <=> AMP + Propanoyl-CoA (R00926, EC 6.2.1.1). Catalysed by acetyl-CoA synthetase: acs (GKE56_11645), GKE56_11830.
  Propionyladenylate <=> Propanoate. ATP + Propanoate <=> Diphosphate + Propionyladenylate (R01354, EC 6.2.1.1). Catalysed by acetyl-CoA synthetase: acs, GKE56_11830.
  Thiamin diphosphate + 2-Oxobutanoate => 2-(alpha-Hydroxypropyl)thiamine diphosphate. 2-Oxobutanoate + Thiamin diphosphate <=> 2-(alpha-Hydroxypropyl)thiamine diphosphate + CO2 (R10996, EC 1.2.4.4). Catalysed by 2-oxoisovalerate dehydrogenase E1 component subunit alpha: pdhA (GKE56_12515); 2-oxoisovalerate dehydrogenase E1 component subunit beta: GKE56_12510.
  2-(alpha-Hydroxypropyl)thiamine diphosphate + Enzyme N6-(lipoyl)lysine <=> Enzyme N6-(S-propyldihydrolipoyl)lysine + Thiamin diphosphate (R10997, EC 1.2.4.4). Catalysed by 2-oxoisovalerate dehydrogenase E1 component subunit alpha: pdhA; 2-oxoisovalerate dehydrogenase E1 component subunit beta: GKE56_12510.
  Enzyme N6-(S-propyldihydrolipoyl)lysine => Enzyme N6-(dihydrolipoyl)lysine + Propanoyl-CoA. Propanoyl-CoA + Enzyme N6-(dihydrolipoyl)lysine <=> CoA + Enzyme N6-(S-propyldihydrolipoyl)lysine (R10998, EC 2.3.1.168). Catalysed by 2-oxoisovalerate dehydrogenase E2 component (dihydrolipoyl transacylase): GKE56_12505.
  Enzyme N6-(dihydrolipoyl)lysine => Enzyme N6-(lipoyl)lysine. Enzyme N6-(dihydrolipoyl)lysine + NAD+ <=> Enzyme N6-(lipoyl)lysine + NADH + H+ (R07618, EC 1.8.1.4). Catalysed by dihydrolipoyl dehydrogenase: lpdA (GKE56_02290), lpdA (GKE56_06635).
  beta-Alanine <=> 3-Oxopropanoate. beta-Alanine + 2-Oxoglutarate <=> 3-Oxopropanoate + L-Glutamate (R00908, EC 2.6.1.19). Catalysed by 4-aminobutyrate aminotransferase / (S)-3-amino-2-methylpropionate transaminase / 5-aminovalerate transaminase: gabT (GKE56_15025).
  Acetyl-CoA => Malonyl-CoA. ATP + Acetyl-CoA + HCO3- <=> ADP + Orthophosphate + Malonyl-CoA (R00742, EC 6.4.1.2). Catalysed by acetyl-CoA/propionyl-CoA/long-chain acyl-CoA carboxylase, biotin carboxylase, biotin carboxyl carrier protein: GKE56_00480.
  (S)-Methylmalonate semialdehyde => Propanoyl-CoA. (S)-Methylmalonate semialdehyde + CoA + NAD+ <=> Propanoyl-CoA + CO2 + NADH + H+ (R00935, EC 1.2.1.27). Catalysed by malonate-semialdehyde dehydrogenase (acetylating) / methylmalonate-semialdehyde dehydrogenase: mmsA.
  Succinate <=> Succinyl-CoA. ATP + Succinate + CoA <=> ADP + Orthophosphate + Succinyl-CoA (R00405, EC 6.2.1.5). Catalysed by succinyl-CoA synthetase alpha subunit: sucD (GKE56_00045); succinyl-CoA synthetase beta subunit: sucC (GKE56_00040).

The pathway described above: Propanoate metabolism - Nostocoides sp. HKS02
KEGG pathway teh00640
Class: Metabolism > Carbohydrate metabolism
